S-adenosyl-L-methionine biosynthesis in Glossina austeni

Class: Amino-acid biosynthesis. Proteins placed by automatic annotation (unreviewed entries).

Sub-pathway: S-adenosyl-L-methionine from L-methionine
Step 1 of 1: methionine adenosyltransferase (EC 2.5.1.6). Genes: GAUT007464 (A0A1A9UK88), GAUT029658 (A0A1A9V8X4), GAUT039668 (A0A1A9VK74)
  L-methionine + ATP + H2O = S-adenosyl-L-methionine + phosphate + diphosphate [RHEA:21080]
